A KEGG organism pathway
Organism: Nocardiopsis gilva (Prokaryotes > Bacteria > Actinomycetota > Nocardiopsis)
Projected from a reference pathway through KEGG orthologs, so not all of it need apply to this organism.

Reactions:
  L-Tyrosine => L-Tyrosyl-tRNA(Tyr). ATP + L-Tyrosine + tRNA(Tyr) <=> AMP + Diphosphate + L-Tyrosyl-tRNA(Tyr) (R02918, EC 6.1.1.1). Catalysed by tyrosyl-tRNA synthetase: CDO52_19035.
  L-Alanine => L-Alanyl-tRNA. ATP + L-Alanine + tRNA(Ala) <=> AMP + Diphosphate + L-Alanyl-tRNA (R03038, EC 6.1.1.7). Catalysed by alanyl-tRNA synthetase: CDO52_19200.
  L-Arginine => L-Arginyl-tRNA(Arg). ATP + L-Arginine + tRNA(Arg) <=> AMP + Diphosphate + L-Arginyl-tRNA(Arg) (R03646, EC 6.1.1.19). Catalysed by arginyl-tRNA synthetase: CDO52_23225, CDO52_05305.
  L-Asparaginyl-tRNA(Asn) => L-Aspartyl-tRNA(Asn). L-Asparaginyl-tRNA(Asn) + L-Glutamate + Orthophosphate + ADP <=> L-Aspartyl-tRNA(Asn) + L-Glutamine + ATP + H2O (R04212, EC 6.3.5.6). Catalysed by aspartyl-tRNA(Asn)/glutamyl-tRNA(Gln) amidotransferase subunit A: CDO52_01360, CDO52_22570; aspartyl-tRNA(Asn)/glutamyl-tRNA(Gln) amidotransferase subunit B: CDO52_22555; aspartyl-tRNA(Asn)/glutamyl-tRNA(Gln) amidotransferase subunit C: CDO52_22575.
  L-Cysteine => L-Cysteinyl-tRNA(Cys). ATP + L-Cysteine + tRNA(Cys) <=> AMP + Diphosphate + L-Cysteinyl-tRNA(Cys) (R03650, EC 6.1.1.16). Catalysed by cysteinyl-tRNA synthetase: CDO52_04795.
  Glutaminyl-tRNA => L-Glutamyl-tRNA(Gln). Glutaminyl-tRNA + L-Glutamate + Orthophosphate + ADP <=> L-Glutamyl-tRNA(Gln) + L-Glutamine + ATP + H2O (R03905, EC 6.3.5.7). Catalysed by aspartyl-tRNA(Asn)/glutamyl-tRNA(Gln) amidotransferase subunit A: CDO52_01360, CDO52_22570; aspartyl-tRNA(Asn)/glutamyl-tRNA(Gln) amidotransferase subunit B: CDO52_22555; aspartyl-tRNA(Asn)/glutamyl-tRNA(Gln) amidotransferase subunit C: CDO52_22575.
  Glycine => Glycyl-tRNA(Gly). ATP + Glycine + tRNA(Gly) <=> AMP + Diphosphate + Glycyl-tRNA(Gly) (R03654, EC 6.1.1.14). Catalysed by glycyl-tRNA synthetase: CDO52_20080.
  L-Histidine => L-Histidyl-tRNA(His). ATP + L-Histidine + tRNA(His) <=> AMP + Diphosphate + L-Histidyl-tRNA(His) (R03655, EC 6.1.1.21). Catalysed by histidyl-tRNA synthetase: CDO52_09470.
  L-Isoleucine => L-Isoleucyl-tRNA(Ile). ATP + L-Isoleucine + tRNA(Ile) <=> AMP + Diphosphate + L-Isoleucyl-tRNA(Ile) (R03656, EC 6.1.1.5). Catalysed by isoleucyl-tRNA synthetase: CDO52_12130.
  L-Leucine => L-Leucyl-tRNA. ATP + L-Leucine + tRNA(Leu) <=> AMP + Diphosphate + L-Leucyl-tRNA (R03657, EC 6.1.1.4). Catalysed by leucyl-tRNA synthetase: CDO52_10170.
  L-Lysine => L-Lysyl-tRNA. ATP + L-Lysine + tRNA(Lys) <=> AMP + Diphosphate + L-Lysyl-tRNA (R03658, EC 6.1.1.6). Catalysed by lysyl-tRNA synthetase, class II: CDO52_06010, CDO52_25710.
  L-Methionine => L-Methionyl-tRNA. ATP + L-Methionine + tRNA(Met) <=> AMP + Diphosphate + L-Methionyl-tRNA (R03659, EC 6.1.1.10). Catalysed by methionyl-tRNA synthetase: CDO52_06325.
  L-Methionyl-tRNA + 10-Formyltetrahydrofolate <=> Tetrahydrofolate + N-Formylmethionyl-tRNA (R03940, EC 2.1.2.9). Catalysed by methionyl-tRNA formyltransferase: CDO52_03800, CDO52_11895, CDO52_16640.
  L-Phenylalanine => L-Phenylalanyl-tRNA(Phe). ATP + L-Phenylalanine + tRNA(Phe) <=> AMP + Diphosphate + L-Phenylalanyl-tRNA(Phe) (R03660, EC 6.1.1.20). Catalysed by phenylalanyl-tRNA synthetase alpha chain: CDO52_19155; phenylalanyl-tRNA synthetase beta chain: CDO52_19150.
  L-Proline => L-Prolyl-tRNA(Pro). ATP + L-Proline + tRNA(Pro) <=> AMP + Diphosphate + L-Prolyl-tRNA(Pro) (R03661, EC 6.1.1.15). Catalysed by prolyl-tRNA synthetase: CDO52_09625.
  L-Serine => L-Seryl-tRNA(Ser). ATP + L-Serine + tRNA(Ser) <=> AMP + Diphosphate + L-Seryl-tRNA(Ser) (R03662, EC 6.1.1.11). Catalysed by seryl-tRNA synthetase: CDO52_02590.
  L-Threonine => L-Threonyl-tRNA(Thr). ATP + L-Threonine + tRNA(Thr) <=> AMP + Diphosphate + L-Threonyl-tRNA(Thr) (R03663, EC 6.1.1.3). Catalysed by threonyl-tRNA synthetase: CDO52_10775, thrS (CDO52_03145).
  L-Tryptophan => L-Tryptophanyl-tRNA(Trp). ATP + L-Tryptophan + tRNA(Trp) <=> AMP + Diphosphate + L-Tryptophanyl-tRNA(Trp) (R03664, EC 6.1.1.2). Catalysed by tryptophanyl-tRNA synthetase: CDO52_22945.
  L-Valine => L-Valyl-tRNA(Val). ATP + L-Valine + tRNA(Val) <=> AMP + Diphosphate + L-Valyl-tRNA(Val) (R03665, EC 6.1.1.9). Catalysed by valyl-tRNA synthetase: CDO52_18255.
  L-Aspartate => L-Aspartyl-tRNA(Asp). tRNA(Asp) + L-Aspartate + ATP <=> L-Aspartyl-tRNA(Asp) + Diphosphate + AMP (R05577, EC 6.1.1.12). Catalysed by aspartyl-tRNA synthetase: CDO52_19230.
  L-Glutamate => L-Glutamyl-tRNA(Glu). tRNA(Glu) + L-Glutamate + ATP <=> L-Glutamyl-tRNA(Glu) + Diphosphate + AMP (R05578, EC 6.1.1.17). Catalysed by glutamyl-tRNA synthetase: CDO52_22470.
  L-Serine => L-Seryl-tRNA(Sec). ATP + L-Serine + tRNA(Sec) <=> AMP + Diphosphate + L-Seryl-tRNA(Sec) (R08218, EC 6.1.1.11). Catalysed by seryl-tRNA synthetase: CDO52_02590.

Other genes on the map:
  CDO52_06260: tRNA-Ala [K14218]
  CDO52_10060: tRNA-Ala [K14218]
  CDO52_10070: tRNA-Ala [K14218]
  CDO52_10075: tRNA-Ala [K14218]
  CDO52_02450: tRNA-Ala [K14218]
  CDO52_09710: tRNA-Arg [K14219]
  CDO52_23235: tRNA-Arg [K14219]
  CDO52_06200: tRNA-Arg [K14219]
  CDO52_01415: tRNA-Arg [K14219]
  CDO52_19940: tRNA-Asn [K14220]
  CDO52_26745: tRNA-Asp [K14221]
  CDO52_26855: tRNA-Asp [K14221]
  CDO52_10605: tRNA-Cys [K14222]
  CDO52_10730: tRNA-Cys [K14222]
  CDO52_22465: tRNA-Gln [K14223]
  CDO52_26860: tRNA-Glu [K14224]
  CDO52_22455: tRNA-Glu [K14224]
  CDO52_22460: tRNA-Glu [K14224]
  CDO52_10610: tRNA-Gly [K14225]
  CDO52_00390: tRNA-Gly [K14225]
  CDO52_20355: tRNA-Gly [K14225]
  CDO52_10735: tRNA-Gly [K14225]
  CDO52_10740: tRNA-Gly [K14225]
  CDO52_21420: tRNA-His [K14226]
  CDO52_02130: tRNA-Ile [K14227]
  CDO52_08290: tRNA-Leu [K14228]
  CDO52_06555: tRNA-Leu [K14228]
  CDO52_25930: tRNA-Leu [K14228]
  CDO52_02535: tRNA-Leu [K14228]
  CDO52_22185: tRNA-Lys [K14229]
  CDO52_00320: tRNA-Lys [K14229]
  CDO52_22215: tRNA-Lys [K14229]
  CDO52_07960: tRNA-Met [K14230]
  CDO52_07965: tRNA-Met [K14230]
  CDO52_07970: tRNA-Met [K14230]
  CDO52_19755: tRNA-Met [K14230]
  CDO52_25345: tRNA-Met [K14230]
  CDO52_26850: tRNA-Phe [K14231]
  CDO52_02880: tRNA-Pro [K14232]
  CDO52_12685: tRNA-Pro [K14232]
  CDO52_20350: tRNA-Pro [K14232]
  CDO52_01640: tRNA-Ser [K14233]
  CDO52_02735: tRNA-Ser [K14233]
  CDO52_01150: tRNA-Ser [K14233]
  CDO52_01880: tRNA-Ser [K14233]
  CDO52_04805: tRNA-Thr [K14234]
  CDO52_25350: tRNA-Thr [K14234]
  CDO52_25875: tRNA-Thr [K14234]
  CDO52_25305: tRNA-Trp [K14235]
  CDO52_25415: tRNA-Tyr [K14236]
  CDO52_10600: tRNA-Val [K14237]
  CDO52_18515: tRNA-Val [K14237]
  CDO52_10725: tRNA-Val [K14237]
  CDO52_10760: tRNA-Val [K14237]

Name of this pathway: Aminoacyl-tRNA biosynthesis - Nocardiopsis gilva
KEGG pathway ngv00970
Class: Genetic Information Processing > Translation
